Organism: Pantoea alhagi. Proteins placed by automatic annotation (unreviewed entries).

Sub-pathway: XMP from xanthine
Step 1 of 1: xanthine phosphoribosyltransferase (EC 2.4.2.22); hypoxanthine phosphoribosyltransferase (EC 2.4.2.8). Genes: gpt (B1H58_02635, A0A1W6B1N1)
  XMP + diphosphate = xanthine + 5-phospho-alpha-D-ribose 1-diphosphate [RHEA:10800]
  IMP + diphosphate = hypoxanthine + 5-phospho-alpha-D-ribose 1-diphosphate [RHEA:17973]
  GMP + diphosphate = guanine + 5-phospho-alpha-D-ribose 1-diphosphate [RHEA:25424]

Pathway: XMP biosynthesis via salvage pathway (purine metabolism) in Pantoea alhagi.
